One subsystem of AGORA2 Gemella sanguinis ATCC700632, a genome-scale metabolic model of Gemella sanguinis ATCC700632, version 2.01: 10 reactions and 10 genes.
Reactions are grouped by the subsystem they have in other AGORA2 strains.

1. aspartate kinase, irreversible
   L-aspartate + ATP => 4-Phospho-L-aspartate + ADP  (cytoplasm)
   Genes: g.241224.CDS.833

2. aspartate-semialdehyde dehydrogenase, EC 1.2.1.11
   L-Aspartate 4-semialdehyde + NADP+ + phosphate <=> 4-Phospho-L-aspartate + H+ + NADPH  (cytoplasm)
   Genes: g.241224.CDS.770 or g.241224.CDS.770
   MetaNetX MNXR832

3. choline dehydrogenase, EC 1.1.1.-, 1.1.1.1
   Choline + NAD+ => betaine aldehyde + H+ + NADH  (cytoplasm)
   Genes: g.241224.CDS.1096 or g.241224.CDS.257
   Rhea 33054; KEGG R08557; MetaNetX MNXR96697

4. glycine cleavage complex, EC 2.1.2.10
   S-Aminomethyldihydrolipoylprotein + 5,6,7,8-Tetrahydrofolate => Dihydrolipolprotein + 5,10-Methylenetetrahydrofolate + Ammonium  (cytoplasm)
   Genes: g.241224.CDS.1163
   MetaNetX MNXR82977

5. Glycine Hydroxymethyltransferase, Reversible, EC 2.1.2.1
   L-serine + 5,6,7,8-Tetrahydrofolate <=> Glycine + H2O + 5,10-Methylenetetrahydrofolate  (cytoplasm)
   Genes: g.241224.CDS.801
   Rhea 15484; KEGG R00945; MetaNetX MNXR100142

6. homoserine dehydrogenase (NADH), EC 1.1.1.3
   L-homoserine + NAD+ <=> L-Aspartate 4-semialdehyde + H+ + NADH  (cytoplasm)
   Genes: g.241224.CDS.533 or g.241224.CDS.533
   MetaNetX MNXR3044

7. homoserine dehydrogenase (NADPH), EC 1.1.1.3
   L-homoserine + NADP+ <=> L-Aspartate 4-semialdehyde + H+ + NADPH  (cytoplasm)
   Genes: g.241224.CDS.533 or g.241224.CDS.533
   MetaNetX MNXR3045

8. homoserine kinase, EC 2.7.1.39
   ATP + L-homoserine => ADP + H+ + O-phosphonato-L-homoserine(2-)  (cytoplasm)
   Genes: g.241224.CDS.744
   Rhea 13988; KEGG R01771; MetaNetX MNXR100737

9. Threonine Synthase, EC 4.2.3.1
   H2O + O-phosphonato-L-homoserine(2-) => phosphate + L-threonine  (cytoplasm)
   Genes: g.241224.CDS.878
   KEGG R01466; MetaNetX MNXR104846

10. Phosphoserine Phosphatase (L-Serine), EC 3.1.3.3
   H2O + O-Phospho-L-serine => phosphate + L-serine  (cytoplasm)
   Genes: g.241224.CDS.216
   Rhea 21211; KEGG R00582; MetaNetX MNXR103260

Subsystem: Glycine, serine, alanine, and threonine metabolism